Glycerophospholipid metabolism in Pseudooceanicola lipolyticus

Class: Membrane lipid metabolism. Proteins placed by automatic annotation (unreviewed entries).

Member: glycerol-3-phosphate dehydrogenase [NAD(P)(+)] (EC 1.1.1.94); glycerol-3-phosphate dehydrogenase (NAD(+)) (EC 1.1.1.8). Genes: gpsA (CVM52_07425, A0A2M8J3P7)
  sn-glycerol 3-phosphate + NAD(+) = dihydroxyacetone phosphate + NADH + H(+) [RHEA:11092]
  sn-glycerol 3-phosphate + NADP(+) = dihydroxyacetone phosphate + NADPH + H(+) [RHEA:11096]
